Organism: Lentzea xinjiangensis. Proteins placed by automatic annotation (unreviewed entries).

Sub-pathway: 2-oxobutanoate from L-threonine
Step 1 of 1: threonine ammonia-lyase (EC 4.3.1.19). Genes: ilvA (SAMN05216188_10519, A0A1H9INK5)
  L-threonine = 2-oxobutanoate + NH4(+) [RHEA:22108]

Sub-pathway: 2-oxobutanoate from pyruvate
Step 1 of 3: (R)-citramalate synthase (EC 2.3.3.21). Genes: SAMN05216188_112145 (A0A1H9PYK1)
  pyruvate + acetyl-CoA + H2O = (3R)-citramalate + CoA + H(+) [RHEA:19045]

Sub-pathway: L-isoleucine from 2-oxobutanoate
Step 1 of 4: acetolactate synthase (EC 2.2.1.6). Genes: SAMN05216188_104176 (A0A1H9HSA5), SAMN05216188_112134 (A0A1H9PXI9), SAMN05216188_112135 (A0A1H9PXS3)
  2 pyruvate + H(+) = (2S)-2-acetolactate + CO2 [RHEA:25249]
Step 2 of 4: ketol-acid reductoisomerase (NADP(+)) (EC 1.1.1.86); ketol-acid reductoisomerase [NAD(P)(+)] (EC 1.1.1.383). Genes: ilvC (SAMN05216188_112136, A0A1H9PZ88)
  (2R)-2,3-dihydroxy-3-methylbutanoate + NADP(+) = (2S)-2-acetolactate + NADPH + H(+) [RHEA:22068]
  (2R,3R)-2,3-dihydroxy-3-methylpentanoate + NADP(+) = (S)-2-ethyl-2-hydroxy-3-oxobutanoate + NADPH + H(+) [RHEA:13493]
Step 3 of 4: dihydroxy-acid dehydratase (EC 4.2.1.9). Genes: ilvD (SAMN05216188_112131, A0A1H9PZD8), ilvD (SAMN05216188_11341, A0A1H9QI72)
  (2R)-2,3-dihydroxy-3-methylbutanoate = 3-methyl-2-oxobutanoate + H2O [RHEA:24809]
  (2R,3R)-2,3-dihydroxy-3-methylpentanoate = (S)-3-methyl-2-oxopentanoate + H2O [RHEA:27694]
Step 4 of 4: branched-chain-amino-acid transaminase (EC 2.6.1.42). Genes: SAMN05216188_13713 (A0A1H9WML8)
  L-isoleucine + 2-oxoglutarate = (S)-3-methyl-2-oxopentanoate + L-glutamate [RHEA:24801]
  L-leucine + 2-oxoglutarate = 4-methyl-2-oxopentanoate + L-glutamate [RHEA:18321]
  L-valine + 2-oxoglutarate = 3-methyl-2-oxobutanoate + L-glutamate [RHEA:24813]
Step 4 of 4: branched-chain-amino-acid transaminase (EC 2.6.1.42). Genes: SAMN05216188_104233 (A0A1H9HWG4)
  L-valine + 2-oxoglutarate = 3-methyl-2-oxobutanoate + L-glutamate [RHEA:24813]
  L-leucine + 2-oxoglutarate = 4-methyl-2-oxopentanoate + L-glutamate [RHEA:18321]
  L-isoleucine + 2-oxoglutarate = (S)-3-methyl-2-oxopentanoate + L-glutamate [RHEA:24801]

Pathway: L-isoleucine biosynthesis (amino-acid biosynthesis) in Lentzea xinjiangensis.
